Myo-inositol degradation into D-glucuronate in Vidua macroura

Class: Polyol metabolism. Proteins placed by automatic annotation (unreviewed entries).

Sub-pathway: D-glucuronate from myo-inositol
Step 1 of 1: inositol oxygenase (EC 1.13.99.1). Genes: Miox (VIDMAC_R12629, A0A852E2Q7)
  myo-inositol + O2 = D-glucuronate + H2O + H(+) [RHEA:23696]
